Fatty acid biosynthesis in Pleurotus ostreatus

Class: Lipid metabolism. Proteins placed by automatic annotation (unreviewed entries).

Member: very-long-chain (3R)-3-hydroxyacyl-CoA dehydratase (EC 4.2.1.134). Genes: PC9H_007547 (A0A8H7DQA1)
  a very-long-chain (3R)-3-hydroxyacyl-CoA = a very-long-chain (2E)-enoyl-CoA + H2O [RHEA:45812]
Member: very-long-chain 3-oxoacyl-CoA reductase (EC 1.1.1.330). Genes: PC9H_007730 (A0A8H7DQG1)
  a very-long-chain (3R)-3-hydroxyacyl-CoA + NADP(+) = a very-long-chain 3-oxoacyl-CoA + NADPH + H(+) [RHEA:48680]
